Isoleucine, leucine, valine biosynthesis in Globicatella sanguinis UMB0514

Genome GCF_002847845.2 (Bacilli); 2 of 11 orthologous groups present.

- IlvB, Acetolactate synthase large subunit (COG0028; EC 2.2.1.6): CYJ72_RS09085 (WP_284629464.1, 591 aa)
  2 pyruvate + H(+) = (2S)-2-acetolactate + CO2
- AspB, Alanine aminotransferase (COG0436; EC 2.6.1.2): CYJ72_RS06185 (WP_066127094.1, 392 aa), CYJ72_RS06505 (WP_245631288.1, 386 aa), CYJ72_RS08130 (WP_284629229.1, 392 aa)
  L-alanine + 2-oxoglutarate = pyruvate + L-glutamate
Not found in this genome: IlvA (COG1171), IlvH (COG0440), IlvC (COG0059), IlvD (COG0129), LeuA (COG0119), LeuC (COG0065), LeuD (COG0066), IlvE (COG0115), TyrB (COG1448)
